Organism: Deferribacter desulfuricans SSM1. Proteins placed by automatic annotation (unreviewed entries).

Sub-pathway: FMN from riboflavin (ATP route)
Step 1 of 1: riboflavin kinase (EC 2.7.1.26); FAD synthase (EC 2.7.7.2). Genes: ribF (DEFDS_1953, D3P9L4)
  riboflavin + ATP = FMN + ADP + H(+) [RHEA:14357]
  FMN + ATP + H(+) = FAD + diphosphate [RHEA:17237]

Pathway: FMN biosynthesis (cofactor biosynthesis) in Deferribacter desulfuricans SSM1.
